# Cd28
Organism: Rattus norvegicus
Protein name: T-cell-specific surface glycoprotein CD28

Ligands in cell-cell communication lists:
Cd80: listed by ConnectomeDB2025; inferred from the human pair; PMID 17953528, 7545666
Cd86: listed by ConnectomeDB2025; inferred from the human pair; PMID 33363541, 7534620, 9184909
Icoslg: listed by ConnectomeDB2025; inferred from the human pair; PMID 21530327